# Phytohormone action > jasmonic acid > conjugation and degradation

Organism: Lolium perenne
Source: MapMan bin assignment (PLAZA 5.0)

Phytohormone action > jasmonic acid > conjugation and degradation > jasmonoyl-amino acid synthetase (JAR1) (3):
- V3.Lp_chr1_0G18570
- V3.Lp_chr1_0G19458
- V3.Lp_chr1_0G19440

Phytohormone action > jasmonic acid > conjugation and degradation > jasmonoyl-amino acid carboxylase (5):
V3.Lp_chr1_0G16032, V3.Lp_chr3_0G20992, V3.Lp_chr4_0G13168, V3.Lp_chr5_0G7670, V3.Lp_chr5_0G7676

Phytohormone action > jasmonic acid > conjugation and degradation > jasmonoyl-amino acid hydroxylase (1):
- V3.Lp_chr7_0.1G8104

Identifier: 11.7.3
Parent bin: Phytohormone action > jasmonic acid
Child terms with annotated genes: Phytohormone action > jasmonic acid > conjugation and degradation > jasmonoyl-amino acid synthetase (JAR1) (3); Phytohormone action > jasmonic acid > conjugation and degradation > jasmonoyl-amino acid carboxylase (5); Phytohormone action > jasmonic acid > conjugation and degradation > jasmonoyl-amino acid hydroxylase (1)
